Pathway: Base excision repair - Corynebacterium singulare
KEGG pathway csx03410
Organism: Corynebacterium singulare (Prokaryotes > Bacteria > Actinomycetota > Corynebacterium)
The steps and any description are KEGG's general ones. This genome's genes are matched to them by orthology.
Class: Genetic Information Processing > Replication and repair

[Genes]
  nth (CSING_01100): endonuclease III [K10773; EC 3.2.2.-, 4.2.99.18]
  ung (CSING_06460): Uracil-DNA glycosylase [K03648; EC 3.2.2.27]
  mutY (CSING_11505): A/G-specific DNA-adenine glycosylase [K03575; EC 3.2.2.31]
  CSING_10680: DNA-3-methyladenine glycosylase [K03652; EC 3.2.2.21]
  mutM (CSING_08695): DNA-(apurinic or apyrimidinic site) lyase [K10563; EC 3.2.2.23, 4.2.99.18]
  nei1 (CSING_12830): formamidopyrimidine-DNA glycosylase [K10563; EC 3.2.2.23, 4.2.99.18]
  nei (CSING_04470): formamidopyrimidine-DNA glycosylase [K05522; EC 3.2.2.-, 4.2.99.18]
  tagA (CSING_04685): DNA-3-methyladenine glycosylase I [K01246; EC 3.2.2.20]
  CSING_02940: exodeoxyribonuclease III Xth [K01142; EC 3.1.11.2]
  xthA (CSING_11810): Exodeoxyribonuclease III [K01142; EC 3.1.11.2]
  polA (CSING_07535): DNA polymerase I [K02335; EC 2.7.7.7]
  ligA (CSING_06065): DNA ligase, NAD-dependent [K01972; EC 6.5.1.2]
